Uracil degradation via oxidative pathway in Janibacter cremeus

Class: Pyrimidine metabolism. Proteins placed by automatic annotation (unreviewed entries).

Sub-pathway: malonate and urea from uracil
Step 2 of 3: barbiturase (EC 3.5.2.1). Genes: BJY20_001306 (A0A852VUH3)
  barbiturate + H2O = 3-oxo-3-ureidopropanoate [RHEA:18653]
